Gut microbiome atlas model msp_0149: Vitamin B6 metabolism
Organism: unclassified Bacteroides (metagenomic species pangenome msp_0149)
15 reactions.
The model file names no subsystems; reactions are grouped by the subsystem or pathway that their identifiers have in BiGG, VMH, KEGG or MetaCyc, so a group may be only a fragment of its pathway.

1. Pyridoxamine:oxygen oxidoreductase (deaminating), EC 1.4.3.5
   H2O + O2 + PM -> NH3 + H2O2 + Pyridoxal  (cytosol)

2. ATP:pyridoxal 5'-phosphotransferase, EC 2.7.1.35
   ATP + Pyridoxal -> ADP + Pyridoxal phosphate  (cytosol)

3. Pyridoxine:NADP+ 4-oxidoreductase, EC 1.1.1.65
   NADPH + H+ + Pyridoxal -> NADP + Pyridoxol  (cytosol)

4. Pyridoxine:oxygen oxidoreductase (deaminating), EC 1.1.3.12, 1.4.3.5
   O2 + Pyridoxol -> H2O2 + Pyridoxal  (cytosol)

5. Pyridoxal:oxygen 4-oxidoreductase, EC 1.2.3.1, 1.2.3.8
   H2O + O2 + Pyridoxal -> H2O2 + H+ + 4-Pyridoxate  (cytosol)

6. ATP:pyridoxal 5'-phosphotransferase, EC 2.7.1.35
   ATP + Pyridoxol -> ADP + Pyridoxine phosphate  (cytosol)

7. Pyridoxine 5-phosphate:oxygen oxidoreductase (deaminating), EC 1.4.3.5
   O2 + Pyridoxine phosphate -> Pyridoxal phosphate + H2O2  (cytosol)

8. ATP:pyridoxal 5'-phosphotransferase, EC 2.7.1.35
   ATP + PM -> ADP + Pyridoxamine phosphate  (cytosol)

9. Pyridoxamine-5'-phosphate:oxygen oxidoreductase (deaminating), EC 1.4.3.5
   H2O + O2 + Pyridoxamine phosphate -> NH3 + Pyridoxal phosphate + H2O2  (cytosol)

10. 4-phospho-D-erythronate:NAD+ 2-oxidoreductase, EC 1.1.1.290
   NAD + 4-Phosphoerythronate <-> NADH + H+ + 2-Oxo-3-hydroxy-4-phosphobutanoate  (cytosol)

11. O-Phospho-4-hydroxy-L-threonine:2-oxoglutarate aminotransferase, EC 2.6.1.52
   2-Oxoglutarate + 4-(Phosphonooxy)-threonine <-> L-Glutamate + 2-Oxo-3-hydroxy-4-phosphobutanoate  (cytosol)

12. O-Phospho-4-hydroxy-L-threonine phospho-lyase (adding water), EC 4.2.3.1
   H2O + 4-(Phosphonooxy)-threonine -> Phosphate + H+ + 4-Hydroxy-L-threonine  (cytosol)

13. NAD-dependent threonine 4-phosphate dehydrogenase, EC 1.1.1.262
   NAD + 4-(Phosphonooxy)-threonine <-> NADH + H+ + 2-Amino-3-oxo-4-phosphonooxybutyrate  (cytosol)

14. rxn05116
   H+ + 2-Amino-3-oxo-4-phosphonooxybutyrate -> CO2 + 3-Amino-2-oxopropyl phosphate  (cytosol)

15. pyridoxine 5'-phosphate synthase, EC 2.6.99.2
   1-deoxy-D-xylulose5-phosphate + 3-Amino-2-oxopropyl phosphate -> 2 H2O + Phosphate + 2 H+ + Pyridoxine phosphate  (cytosol)